A KEGG organism pathway
Organism: Streptomyces nodosus (Prokaryotes > Bacteria > Actinomycetota > Streptomyces)
The steps and any description are KEGG's general ones. This genome's genes are matched to them by orthology.

Reaction sequence 1:
(1) UDP => dUDP. dUDP + Thioredoxin disulfide + H2O <=> Thioredoxin + UDP (R02018, EC 1.17.4.1). Catalysed by ribonucleoside-diphosphate reductase alpha chain: CP978_22480, CP978_25065; ribonucleoside-diphosphate reductase beta chain: CP978_22475.
(2) dUDP <=> dUTP. ATP + dUDP <=> ADP + dUTP (R02331, EC 2.7.4.6). Catalysed by nucleoside-diphosphate kinase: CP978_12240.
(3) dUTP => dUMP. dUTP + H2O <=> dUMP + Diphosphate (R02100, EC 3.6.1.23). Catalysed by dUTP diphosphatase: CP978_25340.
(4) dUMP => dTMP. 5,10-Methylenetetrahydrofolate + dUMP + NADPH + H+ <=> Tetrahydrofolate + dTMP + NADP+ (R06613, EC 2.1.1.148). Catalysed by thymidylate synthase (FAD): CP978_24730.
(5) dTMP => dTDP. ATP + dTMP <=> ADP + dTDP (R02094, EC 2.7.4.9). Catalysed by dTMP kinase: CP978_18715.
(6) dTDP <=> dTTP. ATP + dTDP <=> ADP + dTTP (R02093, EC 2.7.4.6). Catalysed by nucleoside-diphosphate kinase: CP978_12240.

Reaction sequence 2:
(1) UMP <=> UDP. ATP + UMP <=> ADP + UDP (R00158, EC 2.7.4.22). Catalysed by uridylate kinase: CP978_24220.
(2) UDP <=> UTP. ATP + UDP <=> ADP + UTP (R00156, EC 2.7.4.6). Catalysed by nucleoside-diphosphate kinase: CP978_12240.
(3) UTP => CTP. ATP + UTP + Ammonia <=> ADP + Orthophosphate + CTP (R00571, EC 6.3.4.2). Catalysed by CTP synthase: CP978_08400. Alternatively: ATP + UTP + L-Glutamine + H2O <=> ADP + Orthophosphate + CTP + L-Glutamate (R00573, EC 6.3.4.2). Catalysed by CTP synthase: CP978_08400.
(4) CTP <=> CDP. ATP + CDP <=> ADP + CTP (R00570, EC 2.7.4.6). Catalysed by nucleoside-diphosphate kinase: CP978_12240.

Reaction sequence 3:
(1) ADP => dADP. dADP + Thioredoxin disulfide + H2O <=> Thioredoxin + ADP (R02017, EC 1.17.4.1). Catalysed by ribonucleoside-diphosphate reductase alpha chain: CP978_22480, CP978_25065; ribonucleoside-diphosphate reductase beta chain: CP978_22475.
(2) dADP => dATP. ATP + dADP <=> ADP + dATP (R01137, EC 2.7.4.6). Catalysed by nucleoside-diphosphate kinase: CP978_12240.
(3) New starting compound: GDP => dGDP. dGDP + Thioredoxin disulfide + H2O <=> GDP + Thioredoxin (R02019, EC 1.17.4.1). Catalysed by ribonucleoside-diphosphate reductase alpha chain: CP978_22480, CP978_25065; ribonucleoside-diphosphate reductase beta chain: CP978_22475.
(4) dGDP => dGTP. ATP + dGDP <=> ADP + dGTP (R01857, EC 2.7.4.6). Catalysed by nucleoside-diphosphate kinase: CP978_12240.
(5) New starting compound: CDP => dCDP. dCDP + Thioredoxin disulfide + H2O <=> Thioredoxin + CDP (R02024, EC 1.17.4.1). Catalysed by ribonucleoside-diphosphate reductase alpha chain: CP978_22480, CP978_25065; ribonucleoside-diphosphate reductase beta chain: CP978_22475.
(6) dCDP <=> dCTP. ATP + dCDP <=> ADP + dCTP (R02326, EC 2.7.4.6). Catalysed by nucleoside-diphosphate kinase: CP978_12240.
(7) New starting compound: UDP => dUDP. Reaction R02018 (CP978_22480, CP978_25065, CP978_22475), as in step 1 of reaction sequence 1.
(8) dUDP <=> dUTP. Reaction R02331 (CP978_12240), as in step 2 of reaction sequence 1.

Reaction sequence 4:
(1) L-Glutamine => Carbamoyl phosphate. 2 ATP + L-Glutamine + HCO3- + H2O <=> 2 ADP + Orthophosphate + L-Glutamate + Carbamoyl phosphate (R00575, EC 6.3.5.5). Catalysed by carbamoyl-phosphate synthase large subunit: CP978_06945; carbamoyl-phosphate synthase small subunit: CP978_06950.
(2) Carbamoyl phosphate => N-Carbamoyl-L-aspartate. Carbamoyl phosphate + L-Aspartate <=> Orthophosphate + N-Carbamoyl-L-aspartate (R01397, EC 2.1.3.2). Catalysed by aspartate carbamoyltransferase catalytic subunit: CP978_06965.
(3) N-Carbamoyl-L-aspartate <=> (S)-Dihydroorotate. (S)-Dihydroorotate + H2O <=> N-Carbamoyl-L-aspartate (R01993, EC 3.5.2.3). Catalysed by dihydroorotase: CP978_06960.
(4) (S)-Dihydroorotate <=> Orotate. (S)-Dihydroorotate + Quinone <=> Orotate + Hydroquinone (R01868, EC 1.3.5.2). Catalysed by dihydroorotate dehydrogenase: CP978_06940.
(5) Orotate + 5-Phospho-alpha-D-ribose 1-diphosphate <=> Orotidine 5'-phosphate. Orotidine 5'-phosphate + Diphosphate <=> Orotate + 5-Phospho-alpha-D-ribose 1-diphosphate (R01870, EC 2.4.2.10). Catalysed by orotate phosphoribosyltransferase: CP978_18295.
(6) Orotidine 5'-phosphate => UMP. Orotidine 5'-phosphate <=> UMP + CO2 (R00965, EC 4.1.1.23). Catalysed by orotidine-5'-phosphate decarboxylase: pyrF (CP978_06935).

Reaction sequence 5 (genes listed for only part of it):
(1) Uracil <=> 5,6-Dihydrouracil. Reaction R00978 or R00977. No gene is listed for this step.
(2) 5,6-Dihydrouracil <=> 3-Ureidopropionate. 5,6-Dihydrouracil + H2O <=> 3-Ureidopropionate (R02269, EC 3.5.2.2). Catalysed by dihydropyrimidinase: hydA (CP978_26940).
(3) 3-Ureidopropionate => beta-Alanine. 3-Ureidopropionate + H2O <=> beta-Alanine + CO2 + Ammonia (R00905, EC 3.5.1.6). Catalysed by beta-ureidopropionase: CP978_26930; beta-ureidopropionase / N-carbamoyl-L-amino-acid hydrolase: CP978_14255.
(4) New starting compound: Thymine <=> (R)-5,6-Dihydrothymine. Reaction R01415 or R11026. No gene is listed for this step.
(5) (R)-5,6-Dihydrothymine <=> (R)-3-Ureidoisobutyrate. (R)-5,6-Dihydrothymine + H2O <=> (R)-3-Ureidoisobutyrate (R03055, EC 3.5.2.2). Catalysed by dihydropyrimidinase: hydA.
(6) (R)-3-Ureidoisobutyrate => (R)-3-Amino-2-methylpropanoate. (R)-3-Ureidoisobutyrate + H2O <=> (R)-3-Amino-2-methylpropanoate + CO2 + Ammonia (R04666, EC 3.5.1.6). Catalysed by beta-ureidopropionase: CP978_26930; beta-ureidopropionase / N-carbamoyl-L-amino-acid hydrolase: CP978_14255.

Further reactions:
  3-Oxopropanoate => 3-Hydroxypropanoate. 3-Hydroxypropanoate + NADP+ <=> 3-Oxopropanoate + NADPH + H+ (R09289, EC 1.1.1.-). Catalysed by 3-hydroxypropanoate dehydrogenase: CP978_26590.
  Uracil => UMP. UMP + Diphosphate <=> Uracil + 5-Phospho-alpha-D-ribose 1-diphosphate (R00966, EC 2.4.2.9). Catalysed by uracil phosphoribosyltransferase: CP978_16795; pyrimidine operon attenuation protein / uracil phosphoribosyltransferase: pyrR (CP978_06970).
  UMP => Uridine. UMP + H2O <=> Uridine + Orthophosphate (R00963, EC 3.1.3.5). Catalysed by 5'-nucleotidase: CP978_15885, CP978_16275; 5'-nucleotidase: CP978_13180.
  Uridine => UMP. ATP + Uridine <=> ADP + UMP (R00964, EC 2.7.1.48). Catalysed by uridine kinase: CP978_21055.
  Uracil <=> Pseudouridine 5'-phosphate. Uracil + D-Ribose 5-phosphate <=> Pseudouridine 5'-phosphate + H2O (R01055, EC 4.2.1.70). Catalysed by pseudouridylate synthase: CP978_32985.
  Uridine => UMP. UTP + Uridine <=> UDP + UMP (R00967). Catalysed by uridine kinase: CP978_21055.
  Uridine => UMP. GTP + Uridine <=> GDP + UMP (R00968, EC 2.7.1.48). Catalysed by uridine kinase: CP978_21055.
  Uridine => UMP. ITP + Uridine <=> IDP + UMP (R00970). Catalysed by uridine kinase: CP978_21055.
  Uridine => UMP. dGTP + Uridine <=> dGDP + UMP (R01880). Catalysed by uridine kinase: CP978_21055.
  Uridine => UMP. dTTP + Uridine <=> dTDP + UMP (R02097). Catalysed by uridine kinase: CP978_21055.
  Uridine => UMP. dCTP + Uridine <=> dCDP + UMP (R02327). Catalysed by uridine kinase: CP978_21055.
  Uridine => UMP. dUTP + Uridine <=> dUDP + UMP (R02332). Catalysed by uridine kinase: CP978_21055.
  dUMP => dUDP. ATP + dUMP <=> ADP + dUDP (R02098, EC 2.7.4.9). Catalysed by dTMP kinase: CP978_18715.
  dUMP => Deoxyuridine. dUMP + H2O <=> Deoxyuridine + Orthophosphate (R02102, EC 3.1.3.5). Catalysed by 5'-nucleotidase: CP978_15885, CP978_16275; 5'-nucleotidase: CP978_13180.
  Deoxyuridine => dUMP. ATP + Deoxyuridine <=> ADP + dUMP (R02099, EC 2.7.1.21). Catalysed by thymidine kinase: CP978_25270.
  Deoxyuridine <=> Uracil. Deoxyuridine + Orthophosphate <=> Uracil + 2-Deoxy-D-ribose 1-phosphate (R02484, EC 2.4.2.4). Catalysed by thymidine phosphorylase: CP978_20970.
  dTMP => Thymidine. dTMP + H2O <=> Thymidine + Orthophosphate (R01569, EC 3.1.3.5). Catalysed by 5'-nucleotidase: CP978_15885, CP978_16275; 5'-nucleotidase: CP978_13180.
  Thymidine => dTMP. ATP + Thymidine <=> ADP + dTMP (R01567, EC 2.7.1.21). Catalysed by thymidine kinase: CP978_25270.
  Thymidine <=> Thymine + 2-Deoxy-D-ribose 1-phosphate. Thymidine + Orthophosphate <=> Thymine + 2-Deoxy-D-ribose 1-phosphate (R01570, EC 2.4.2.4). Catalysed by thymidine phosphorylase: CP978_20970.
  dTTP => dTMP. dTTP + H2O <=> dTMP + Diphosphate (R11323, EC 3.6.1.-). Catalysed by nucleoside triphosphate pyrophosphatase: CP978_21195.
  UTP => UMP. UTP + H2O <=> UMP + Diphosphate (R00662, EC 3.6.1.-). Catalysed by nucleoside triphosphate pyrophosphatase: CP978_21195.
  CTP => CMP. CTP + H2O <=> CMP + Diphosphate (R00515, EC 3.6.1.-). Catalysed by nucleoside triphosphate pyrophosphatase: CP978_21195.
  Cytosine => Uracil. Cytosine + H2O <=> Uracil + Ammonia (R00974, EC 3.5.4.1). Catalysed by cytosine/creatinine deaminase: CP978_19825.
  Cytidine => CMP. ATP + Cytidine <=> ADP + CMP (R00513, EC 2.7.1.48). Catalysed by uridine kinase: CP978_21055.
  CMP => Cytidine. CMP + H2O <=> Cytidine + Orthophosphate (R00511, EC 3.1.3.5). Catalysed by 5'-nucleotidase: CP978_15885, CP978_16275; 5'-nucleotidase: CP978_13180.
  Cytidine => CMP. UTP + Cytidine <=> UDP + CMP (R00516). Catalysed by uridine kinase: CP978_21055.
  CMP <=> CDP. ATP + CMP <=> ADP + CDP (R00512, EC 2.7.4.25). Catalysed by CMP/dCMP kinase: CP978_08335.
  dCMP => Deoxycytidine. dCMP + H2O <=> Deoxycytidine + Orthophosphate (R01664, EC 3.1.3.5). Catalysed by 5'-nucleotidase: CP978_15885, CP978_16275; 5'-nucleotidase: CP978_13180.
  dCMP <=> dCDP. ATP + dCMP <=> ADP + dCDP (R01665, EC 2.7.4.25). Catalysed by CMP/dCMP kinase: CP978_08335.
  2'-Deoxy-5-hydroxymethylcytidine-5'-diphosphate => 2'-Deoxy-5-hydroxymethylcytidine-5'-triphosphate. 2'-Deoxy-5-hydroxymethylcytidine-5'-diphosphate + ATP <=> 2'-Deoxy-5-hydroxymethylcytidine-5'-triphosphate + ADP (R00139, EC 2.7.4.6). Catalysed by nucleoside-diphosphate kinase: CP978_12240.
  Deoxycytidine => Deoxyuridine. Deoxycytidine + H2O <=> Deoxyuridine + Ammonia (R02485, EC 3.5.4.5). Catalysed by cytidine deaminase: CP978_20965.
  dCTP => dUTP. dCTP + H2O <=> dUTP + Ammonia (R02325, EC 3.5.4.13). Catalysed by dCTP deaminase: CP978_18135.
  Cytidine => CMP. GTP + Cytidine <=> GDP + CMP (R00517, EC 2.7.1.48). Catalysed by uridine kinase: CP978_21055.
  Cytidine => CMP. dATP + Cytidine <=> dADP + CMP (R01548). Catalysed by uridine kinase: CP978_21055.
  Cytidine => Uridine. Cytidine + H2O <=> Uridine + Ammonia (R01878, EC 3.5.4.5). Catalysed by cytidine deaminase: CP978_20965.
  Cytidine => CMP. dGTP + Cytidine <=> dGDP + CMP (R02091). Catalysed by uridine kinase: CP978_21055.
  Cytidine => CMP. dCTP + Cytidine <=> dCDP + CMP (R02371). Catalysed by uridine kinase: CP978_21055.
  Cytidine => CMP. dUTP + Cytidine <=> dUDP + CMP (R02372). Catalysed by uridine kinase: CP978_21055.
  5-Methylcytosine => Thymine. 5-Methylcytosine + H2O <=> Thymine + Ammonia (R01411, EC 3.5.4.1). Catalysed by cytosine/creatinine deaminase: CP978_19825.
  2',3'-Cyclic UMP => 3'-UMP. 2',3'-Cyclic UMP + H2O <=> 3'-UMP (R03538, EC 3.1.4.16). Catalysed by 2',3'-cyclic-nucleotide 2'-phosphodiesterase / 3'-nucleotidase: CP978_09730.
  3'-UMP => Uridine. 3'-UMP + H2O <=> Uridine + Orthophosphate (R01877, EC 3.1.3.6). Catalysed by 2',3'-cyclic-nucleotide 2'-phosphodiesterase / 3'-nucleotidase: CP978_09730.
  2',3'-Cyclic CMP => 3'-CMP. 2',3'-Cyclic CMP + H2O <=> 3'-CMP (R03929, EC 3.1.4.16). Catalysed by 2',3'-cyclic-nucleotide 2'-phosphodiesterase / 3'-nucleotidase: CP978_09730.
  3'-CMP => Cytidine. 3'-CMP + H2O <=> Cytidine + Orthophosphate (R02370, EC 3.1.3.6). Catalysed by 2',3'-cyclic-nucleotide 2'-phosphodiesterase / 3'-nucleotidase: CP978_09730.

Compounds on the reference map, across all species:
UDP; DNA; RNA; CMP; CTP; L-Glutamine; UTP; Urea; beta-Alanine; UMP; Uracil; CDP; 5-Phospho-alpha-D-ribose 1-diphosphate; Carbamoyl phosphate; Thymine; Thymidine; 3-Oxopropanoate; dCMP; Orotate; Uridine; (S)-Dihydroorotate; dTDP; dTMP; dUMP; Cytosine; Malonate; 5,6-Dihydrouracil; N-Carbamoyl-L-aspartate; dCTP; dTTP; dUTP; Cytidine; Deoxyuridine; 2-Deoxy-D-ribose 1-phosphate; dCDP; Barbiturate; Deoxycytidine; 3',5'-Cyclic CMP; 3-Hydroxypropanoate; Orotidine 5'-phosphate; Pseudouridine 5'-phosphate; (R)-3-Amino-2-methylpropanoate; dUDP; 3'-UMP; Carbamate; Pseudouridine; Methylmalonate; 2',3'-Cyclic CMP; 2',3'-Cyclic UMP; 5-Methylcytosine; 3-Ureidopropionate; 5-Hydroxymethyldeoxycytidylate; 5-Methylbarbiturate; 3'-CMP; P1,P4-Bis(5'-uridyl) tetraphosphate; 2'-Deoxy-5-hydroxymethylcytidine-5'-diphosphate; 2'-Deoxy-5-hydroxymethylcytidine-5'-triphosphate; 3-Oxo-3-ureidopropanoate; (Z)-3-Ureidoacrylate peracid; (Z)-3-Peroxyaminoacrylate; Aminoacrylate; Ureidoacrylate; 3-Oxo-3-ureidoisobutyrate; (R)-5,6-Dihydrothymine; (R)-3-Ureidoisobutyrate; 3',5'-Cyclic UMP

Name of this pathway: Pyrimidine metabolism - Streptomyces nodosus
KEGG pathway snq00240
Class: Metabolism > Nucleotide metabolism

Modules complete in this genome:
  Pyrimidine ribonucleotide biosynthesis, UMP => UDP/UTP,CDP/CTP (M00052)
  Deoxyribonucleotide biosynthesis, ADP/GDP/CDP/UDP => dATP/dGTP/dCTP/dUTP (M00053)
  Pyrimidine deoxyribonucleotide biosynthesis, UDP => dTTP (M00938)

Related pathways:
  Pentose phosphate pathway; Arginine biosynthesis; Alanine, aspartate and glutamate metabolism; Valine, leucine and isoleucine degradation; beta-Alanine metabolism
